# Vitamin B6 metabolism - Qipengyuania rhodophyticola
KEGG pathway qip00750
Organism: Qipengyuania rhodophyticola (Prokaryotes > Bacteria > Alphaproteobacteria > Qipengyuania)
The steps and any description are KEGG's general ones. This genome's genes are matched to them by orthology.
Only part of this genome's gene assignments is listed here.
Class: Metabolism > Metabolism of cofactors and vitamins

[Reactions]
O-Phospho-4-hydroxy-L-threonine => 2-Amino-3-oxo-4-phosphonooxybutyrate. O-Phospho-4-hydroxy-L-threonine + NAD+ <=> 2-Amino-3-oxo-4-phosphonooxybutyrate + NADH + H+ (R05681, EC 1.1.1.262). Catalysed by 4-hydroxythreonine-4-phosphate dehydrogenase: pdxA (ACFCXQ_13245).
2-Amino-3-oxo-4-phosphonooxybutyrate => 3-Amino-2-oxopropyl phosphate. 2-Amino-3-oxo-4-phosphonooxybutyrate <=> 3-Amino-2-oxopropyl phosphate + CO2 (R07406, EC 1.1.1.262). Catalysed by 4-hydroxythreonine-4-phosphate dehydrogenase: pdxA.
